# Alcoholism - Capricornis sumatraensis (Sumatran serow)
KEGG pathway csum05034
Organism: Capricornis sumatraensis (Sumatran serow) (Eukaryotes > Animals > Mammals > Artiodactyla)
Projected from a reference pathway through KEGG orthologs, so not all of it need apply to this organism.
Class: Human Diseases > Substance dependence

## Interactions and regulation (reference wiring, genes placed by orthology)
Ethanol inhibits GRIN1 group (GRIN1, GRIN2A, GRIN2B, GRIN2C, GRIN2D, GRIN3A, GRIN3B).
HDAC1 group (HDAC1, HDAC2, HDAC3, HDAC4, HDAC5, HDAC6, HDAC7, HDAC8, HDAC9, HDAC10, HDAC11) binds the complex of MACROH2A2/138069243 [H2A]/138098036 [H2A] + 138071091 [H2B]/138073127 [H2B]/138073165 [H2B].
Dopamine activates DRD2 and DRD1.
DRD2 activates GNAI3 group (GNAI3, GNAI1, GNAI2, GNAO1, GNB1, GNB2, GNB5, GNG3, GNG4, GNG5, GNG7, GNG8, GNG10, GNG11, GNG12, GNG14, GNG13, GNGT1, GNGT2).
GNAI3 group activates ADCY5.
ADCY5 activates 3',5'-Cyclic AMP.
3',5'-Cyclic AMP activates PRKACB/PRKACA.
PRKACB/PRKACA activates CREB1 group (CREB1, ATF2, ATF4, CREB3L4, CREB3L2, CREB3, CREB3L3, CREB3L1, CREB5, ATF6B) by phosphorylation.
CREB1 group induces expression of CRH, NPY and BDNF.
BDNF activates NTRK2.
DRD1 activates GNAS/138091473 [GNAS].
GNAS/138091473 [GNAS] activates ADCY5.
Ethanol inhibits SLC29A2/SLC29A3/SLC29A1.
Adenosine activates ADORA2A/ADORA2B.
ADORA2A/ADORA2B activates GNAS/138091473 [GNAS].
SOS2/SOS1 activates HRAS/KRAS/NRAS.
HRAS/KRAS/NRAS activates ARAF/BRAF/RAF1.
ARAF/BRAF/RAF1 activates MAP2K1 by phosphorylation.
MAP2K1 activates MAPK3/MAPK1 by phosphorylation.
MAPK3/MAPK1 indirectly induces expression of PDYN.
MAPK3/MAPK1 indirectly activates CREB1 group.
CREB1 group induces expression of FOSB.
CAMKK1/CAMKK2 activates CAMK4.
CAMK4 activates CREB1 group by phosphorylation.
PKIA/138074338 [PKIA] inhibits PRKACB/PRKACA.
PRKACB/PRKACA activates PPP1R1B and GRIN1 group by phosphorylation.
PPP1R1B inhibits PPP1CB/PPP1CA/PPP1CC.
PPP1CB/PPP1CA/PPP1CC inhibits GRIN1 group by dephosphorylation.

## Genes
MAOA (138070808): monoamine oxidase [K00274; EC 1.4.3.4]
MAOB (138071419): monoamine oxidase [K00274; EC 1.4.3.4]
TH (138084229): tyrosine 3-monooxygenase [K00501; EC 1.14.16.2]
CAMKK1 (138083817): calcium/calmodulin-dependent protein kinase kinase 1 [K00908; EC 2.7.11.17]
DDC (138080479): aromatic-L-amino-acid/L-tryptophan decarboxylase [K01593; EC 4.1.1.28, 4.1.1.105]
HRAS (138083238): GTPase HRas [K02833]
SOS2 (138072822): son of sevenless [K03099]
SOS1 (138073149): son of sevenless [K03099]
DRD1 (138074062): dopamine receptor D1 [K04144]
DRD2 (138092573): dopamine receptor D2 [K04145]
ADORA2A (138093816): adenosine receptor A2a [K04266]
ADORA2B (138083008): adenosine receptor A2b [K04267]
PRKACB (138071678): protein kinase A [K04345; EC 2.7.11.11]
PRKACA (138085928): protein kinase A [K04345; EC 2.7.11.11]
GNG12 (138072746): guanine nucleotide-binding protein G(I)/G(S)/G(O) subunit gamma-12 [K04347]
GNG14 (138086535): guanine nucleotide-binding protein G(I)/G(S)/G(O) subunit gamma-12 [K04347]
BDNF (138092878): brain-derived neurotrophic factor [K04355]
NTRK2 (138080905): neurotrophic tyrosine kinase receptor type 2 [K04360; EC 2.7.10.1]
GRB2 (138083143): growth factor receptor-bound protein 2 [K04364]
BRAF (138080429): B-Raf proto-oncogene serine/threonine-protein kinase [K04365; EC 2.7.11.1]
RAF1 (138087579): RAF proto-oncogene serine/threonine-protein kinase [K04366; EC 2.7.11.1]
MAP2K1 (138071502): mitogen-activated protein kinase kinase 1 [K04368; EC 2.7.12.2]
MAPK3 (138075362): mitogen-activated protein kinase 1/3 [K04371; EC 2.7.11.24]
MAPK1 (138093481): mitogen-activated protein kinase 1/3 [K04371; EC 2.7.11.24]
ATF4 (138078201): cyclic AMP-dependent transcription factor ATF-4 [K04374]
ATF2 (138077037): cyclic AMP-dependent transcription factor ATF-2 [K04450]
GNAO1 (138097169): guanine nucleotide-binding protein G(o) subunit alpha [K04534]
GNB1 (138090851): guanine nucleotide-binding protein G(I)/G(S)/G(T) subunit beta-1 [K04536]
GNB2 (138075633): guanine nucleotide-binding protein G(I)/G(S)/G(T) subunit beta-2 [K04537]
GNB5 (138072712): guanine nucleotide-binding protein subunit beta-5 [K04539]
GNG3 (138084443): guanine nucleotide-binding protein G(I)/G(S)/G(O) subunit gamma-3 [K04540]
GNG4 (138087619): guanine nucleotide-binding protein G(I)/G(S)/G(O) subunit gamma-4 [K04541]
GNG5 (138073295): guanine nucleotide-binding protein G(I)/G(S)/G(O) subunit gamma-5 [K04542]
GNG7 (138086419): guanine nucleotide-binding protein G(I)/G(S)/G(O) subunit gamma-7 [K04543]
GNG8 (138097153): guanine nucleotide-binding protein G(I)/G(S)/G(O) subunit gamma-8 [K04544]
GNG10 (138080834): guanine nucleotide-binding protein G(I)/G(S)/G(O) subunit gamma-10 [K04545]
GNG11 (138079971): guanine nucleotide-binding protein G(I)/G(S)/G(O) subunit gamma-11 [K04546]
GNG13 (138077111): guanine nucleotide-binding protein G(I)/G(S)/G(O) subunit gamma-13 [K04547]
GNGT1 (138080145): guanine nucleotide-binding protein G(T) subunit gamma-T1 [K04548]
GNGT2 (138084030): guanine nucleotide-binding protein G(I)/G(S)/G(O) subunit gamma-T2 [K04549]
GNAI3 (138073185): guanine nucleotide-binding protein G(i) subunit alpha [K04630]
GNAI1 (138080483): guanine nucleotide-binding protein G(i) subunit alpha [K04630]
GNAI2 (138087294): guanine nucleotide-binding protein G(i) subunit alpha [K04630]
GNAS (138091471): guanine nucleotide-binding protein G(s) subunit alpha [K04632]
138091473: guanine nucleotide-binding protein G(s) subunit alpha [K04632]
SLC6A3 (138094546): solute carrier family 6 (neurotransmitter transporter, dopamine) member 3 [K05036]
GRIN1 (138093089): glutamate receptor ionotropic, NMDA 1 [K05208]
GRIN2A (138075961): glutamate receptor ionotropic, NMDA 2A [K05209]
GRIN2B (138078243): glutamate receptor ionotropic, NMDA 2B [K05210]
GRIN2C (138084158): glutamate receptor ionotropic, NMDA 2C [K05211]
GRIN2D (138096250): glutamate receptor ionotropic, NMDA 2D [K05212]
GRIN3A (138081420): glutamate receptor ionotropic, NMDA 3A [K05213]
GRIN3B (138086282): glutamate receptor ionotropic, NMDA 3B [K05214]
NPY (138080337): neuropeptide Y [K05232]
CRH (138088806): corticotropin-releasing hormone [K05256]
CAMK4 (138086529): calcium/calmodulin-dependent protein kinase IV [K05869; EC 2.7.11.17]
CREB1 (138076473): cyclic AMP-responsive element-binding protein 1 [K05870]
HDAC1 (138075432): histone deacetylase 1/2 [K06067; EC 3.5.1.98]
HDAC2 (138089533): histone deacetylase 1/2 [K06067; EC 3.5.1.98]
PPP1CB (138072773): serine/threonine-protein phosphatase PP1 catalytic subunit [K06269; EC 3.1.3.16]
PPP1CA (138082982): serine/threonine-protein phosphatase PP1 catalytic subunit [K06269; EC 3.1.3.16]
PPP1CC (138093647): serine/threonine-protein phosphatase PP1 catalytic subunit [K06269; EC 3.1.3.16]
SHC1 (138074137): SHC-transforming protein 1 [K06279]
CAMKK2 (138093759): calcium/calmodulin-dependent protein kinase kinase 2 [K07359; EC 2.7.11.17]
KRAS (138079170): GTPase KRas [K07827]
NRAS (138070578): GTPase NRas [K07828]
ADCY5 (138086099): adenylate cyclase 5 [K08045; EC 4.6.1.1]
SLC18A2 (138070141): MFS transporter, DHA1 family, solute carrier family 18 (vesicular amine transporter), member A1/2 [K08155]
SLC18A1 (138081193): MFS transporter, DHA1 family, solute carrier family 18 (vesicular amine transporter), member A1/2 [K08155]
ARAF (138070918): A-Raf proto-oncogene serine/threonine-protein kinase [K08845; EC 2.7.11.1]
FOSB (138096275): protein FosB [K09029]
CREB5 (138079945): cyclic AMP-responsive element-binding protein 5 [K09047]
CREB3L4 (138074071): cyclic AMP-responsive element-binding protein 3 [K09048]
CREB3L2 (138080153): cyclic AMP-responsive element-binding protein 3 [K09048]
CREB3 (138081377): cyclic AMP-responsive element-binding protein 3 [K09048]
CREB3L3 (138085766): cyclic AMP-responsive element-binding protein 3 [K09048]
CREB3L1 (138092475): cyclic AMP-responsive element-binding protein 3 [K09048]
ATF6B (138069706): cyclic AMP-dependent transcription factor ATF-6 beta [K09049]
138069243: histone H2A type 1-H [K11251]
MACROH2A2 (138087194): core histone macro-H2A.2 isoform X1 [K11251]
138098036: histone H2A type 1 [K11251]
138071091: histone H2B 1/2-like [K11252]
138073127: histone H2B type 2-E-like [K11252]
138073165: histone H2B type 2-F [K11252]
H3C3 (138069423): histone H3.1 [K11253]
138076790: histone H3.3A-like [K11253]
H3-3B (138084692): histone H3.3 [K11253]
138091175: histone H3.3A-like [K11253]
HDAC3 (138085225): histone deacetylase 3 [K11404; EC 3.5.1.98]
HDAC8 (138070923): histone deacetylase 8 [K11405; EC 3.5.1.98]
HDAC4 (138070760): histone deacetylase 4/5 [K11406; EC 3.5.1.98]
HDAC5 (138083059): histone deacetylase 4/5 [K11406; EC 3.5.1.98]
HDAC6 (138070850): histone deacetylase 6 [K11407; EC 3.5.1.98]
HDAC7 (138079179): histone deacetylase 7 [K11408; EC 3.5.1.98]
HDAC9 (138080064): histone deacetylase 9 [K11409; EC 3.5.1.98]
HDAC11 (138087421): histone deacetylase 11 [K11418; EC 3.5.1.98]
SLC29A2 (138084090): solute carrier family 29 (equilibrative nucleoside transporter), member 1/2/3 [K15014]
SLC29A3 (138087313): solute carrier family 29 (equilibrative nucleoside transporter), member 1/2/3 [K15014]
SLC29A1 (138098049): solute carrier family 29 (equilibrative nucleoside transporter), member 1/2/3 [K15014]
PPP1R1B (138084731): protein phosphatase 1 regulatory subunit 1B [K15494]
PDYN (138091847): proenkephalin B (prodynorphin) [K15840]
138074338: cAMP-dependent protein kinase inhibitor alpha [K15985]
PKIA (138088601): cAMP-dependent protein kinase inhibitor alpha [K15985]
SHC2 (138085991): SHC-transforming protein 2 [K17447]
SHC3 (138081300): SHC-transforming protein 3 [K17448]
SHC4 (138073913): SHC-transforming protein 4 [K17449]
HDAC10 (138078429): histone deacetylase 10 [K18671; EC 3.5.1.98]
